One subsystem of EMBL GEMs Marinilactibacillus piezotolerans Marseille P2378, a genome-scale metabolic model of Marinilactibacillus piezotolerans Marseille P2378: 7 reactions and 4 genes.
The model file names no subsystems; reactions are grouped by the subsystem or pathway that their identifiers have in BiGG, VMH, KEGG or MetaCyc, so a group may be only a fragment of its pathway.

reaction | equation | compartment | EC | gene rule | PMID
Tetrahydrodipicolinate acetyltransferase | Acetyl-CoA + H2O + 2,3,4,5-Tetrahydrodipicolinate => CoA + N Acetyl L 2 amino 6 oxopimelate | cytosol | 2.3.1.-, 2.3.1.89 | WP_018664418.1 | -
Acetyl L L diaminopimelate aminotransferase | L-Glutamate + N Acetyl L 2 amino 6 oxopimelate => 2-Oxoglutarate + N6 Acetyl LL 2 6 diaminopimelate | cytosol | - | WP_080147374.1 | -
N6 acetyl LL 2 6 diaminoheptanedioate amidohydrolase | H2O + N6 Acetyl LL 2 6 diaminopimelate <=> LL-2,6-Diaminoheptanedioate + Acetate | cytosol | - | - | -
L methionine R oxide reductase  trdrd | Reduced thioredoxin + L methionine R oxide => H2O + L-Methionine + Oxidized thioredoxin | cytosol | - | WP_080146105.1 | -
L methionine R oxide  H2O2 | Hydrogen peroxide + L-Methionine => H2O + L methionine R oxide | cytosol | - | WP_080146105.1 | -
L methionine S oxide reductase  H2O2 | Hydrogen peroxide + L-Methionine => H2O + L Methionine S oxide | cytosol | - | WP_080146065.1 | -
L methionine S oxide reductase  trdrd | Reduced thioredoxin + L Methionine S oxide => H2O + L-Methionine + Oxidized thioredoxin | cytosol | 1.8.4.13, 1.8.4.14 | WP_080146065.1 | -

Genes: WP_018664418.1, WP_080147374.1, WP_080146105.1, WP_080146065.1

Subsystem: Amino acids and related molecules